A KEGG organism pathway
Organism: Nitratireductor rhodophyticola (Prokaryotes > Bacteria > Alphaproteobacteria > Nitratireductor)
The steps and any description are KEGG's general ones. This genome's genes are matched to them by orthology.

## Reaction sequence 1
1. Acetyl-CoA + Oxaloacetate <=> Citrate. Citrate + CoA <=> Acetyl-CoA + H2O + Oxaloacetate (R00351, EC 2.3.3.1). Catalysed by citrate synthase: gltA (T8J41_16230).
2. Citrate <=> cis-Aconitate. Citrate <=> cis-Aconitate + H2O (R01325, EC 4.2.1.3). Catalysed by aconitate hydratase: acnA (T8J41_06540).
3. cis-Aconitate <=> Isocitrate. Isocitrate <=> cis-Aconitate + H2O (R01900, EC 4.2.1.3). Catalysed by aconitate hydratase: acnA.
4. Isocitrate => Glyoxylate. Isocitrate <=> Succinate + Glyoxylate (R00479, EC 4.1.3.1). Catalysed by isocitrate/methylisocitrate lyase: aceA (T8J41_02135).
5. Acetyl-CoA + Glyoxylate <=> (S)-Malate. (S)-Malate + CoA <=> Acetyl-CoA + H2O + Glyoxylate (R00472, EC 2.3.3.9). Catalysed by malate synthase: T8J41_04420.
6. (S)-Malate <=> Oxaloacetate. (S)-Malate + NAD+ <=> Oxaloacetate + NADH + H+ (R00342, EC 1.1.1.37). Catalysed by malate dehydrogenase: mdh (T8J41_08360).

## Reaction sequence 2
1. Propanoyl-CoA => (S)-Methylmalonyl-CoA. ATP + Propanoyl-CoA + HCO3- <=> ADP + Orthophosphate + (S)-Methylmalonyl-CoA (R01859, EC 6.4.1.3). Catalysed by propionyl-CoA carboxylase alpha subunit: T8J41_14445; propionyl-CoA carboxylase beta subunit: T8J41_14900.
2. (S)-Methylmalonyl-CoA => (R)-Methylmalonyl-CoA. (R)-Methylmalonyl-CoA <=> (S)-Methylmalonyl-CoA (R02765, EC 5.1.99.1). Catalysed by methylmalonyl-CoA/ethylmalonyl-CoA epimerase: mce (T8J41_17320).
3. (R)-Methylmalonyl-CoA <=> Succinyl-CoA (R00833, EC 5.4.99.2). Catalysed by methylmalonyl-CoA mutase: T8J41_18945, scpA (T8J41_18950).

## Further reactions
  Acetyl-CoA => Acetoacetyl-CoA. 2 Acetyl-CoA <=> CoA + Acetoacetyl-CoA (R00238, EC 2.3.1.9). Catalysed by acetyl-CoA C-acetyltransferase: T8J41_03465, T8J41_08250, T8J41_13150, T8J41_18980.
  Acetoacetyl-CoA => (R)-3-Hydroxybutanoyl-CoA. (R)-3-Hydroxybutanoyl-CoA + NADP+ <=> Acetoacetyl-CoA + NADPH + H+ (R01977, EC 1.1.1.36). Catalysed by acetoacetyl-CoA reductase: phbB (T8J41_08255).
  (2S)-Ethylmalonyl-CoA <=> (2R)-Ethylmalonyl-CoA (R09979, EC 5.1.99.1). Catalysed by methylmalonyl-CoA/ethylmalonyl-CoA epimerase: mce.
  2-Phosphoglycolate => Glycolate. 2-Phosphoglycolate + H2O <=> Glycolate + Orthophosphate (R01334, EC 3.1.3.18). Catalysed by phosphoglycolate phosphatase: T8J41_14450, T8J41_14705.
  Glycolate + Oxygen <=> Glyoxylate + Hydrogen peroxide (R00475, EC 1.1.3.15). Catalysed by glycolate dehydrogenase FAD-linked subunit: T8J41_01515; glycolate dehydrogenase FAD-binding subunit: T8J41_01525; glycolate dehydrogenase iron-sulfur subunit: glcF (T8J41_01535).
  Hydrogen peroxide => Oxygen. 2 Hydrogen peroxide <=> Oxygen + 2 H2O (R00009, EC 1.11.1.6). Catalysed by catalase: katA (T8J41_00655).
  Glycine => L-Serine. 5,10-Methylenetetrahydrofolate + Glycine + H2O <=> Tetrahydrofolate + L-Serine (R00945, EC 2.1.2.1). Catalysed by glycine hydroxymethyltransferase: glyA (T8J41_17665).
  Hydroxypyruvate => D-Glycerate. D-Glycerate + NAD+ <=> Hydroxypyruvate + NADH + H+ (R01388, EC 1.1.1.26, 1.1.1.81). Catalysed by glyoxylate reductase: T8J41_04280; glyoxylate/hydroxypyruvate reductase: T8J41_04110, T8J41_21695.
  Hydroxypyruvate => D-Glycerate. D-Glycerate + NADP+ <=> Hydroxypyruvate + NADPH + H+ (R01392, EC 1.1.1.79, 1.1.1.81). Catalysed by glyoxylate/hydroxypyruvate reductase: T8J41_04110, T8J41_21695.
  Glycine => Ammonia. Glycine + Tetrahydrofolate + NAD+ <=> 5,10-Methylenetetrahydrofolate + Ammonia + CO2 + NADH + H+ (R01221, EC 1.4.1.27). Catalysed by glycine cleavage system P protein (glycine dehydrogenase): gcvP (T8J41_14410); dihydrolipoyl dehydrogenase: lpdA (T8J41_08330), lpdA (T8J41_16105); glycine cleavage system T protein (aminomethyltransferase): gcvT (T8J41_14420); glycine cleavage system H protein: gcvH (T8J41_14415).
  Formate <=> CO2. Formate + NAD+ <=> H+ + CO2 + NADH (R00519, EC 1.17.1.9). Catalysed by formate dehydrogenase major subunit: fdhF (T8J41_05060); formate dehydrogenase iron-sulfur subunit: T8J41_05055; formate dehydrogenase subunit delta: T8J41_05070; formate dehydrogenase subunit gamma: T8J41_05050.
  Glycolate <=> Glyoxylate. Glycolate + NADP+ <=> Glyoxylate + NADPH + H+ (R00465, EC 1.1.1.79). Catalysed by glyoxylate/hydroxypyruvate reductase: T8J41_04110, T8J41_21695.
  Glycolate => Glyoxylate. Glycolate + Acceptor <=> Glyoxylate + Reduced acceptor (R00476, EC 1.1.99.14). Catalysed by glycolate dehydrogenase FAD-linked subunit: T8J41_01515; glycolate dehydrogenase FAD-binding subunit: T8J41_01525; glycolate dehydrogenase iron-sulfur subunit: glcF.
  Glycolate <=> Glyoxylate. Glycolate + NAD+ <=> Glyoxylate + NADH + H+ (R00717, EC 1.1.1.26). Catalysed by glyoxylate reductase: T8J41_04280.
  L-Glutamate => L-Glutamine. ATP + L-Glutamate + Ammonia <=> ADP + Orthophosphate + L-Glutamine (R00253, EC 6.3.1.2). Catalysed by glutamine synthetase: T8J41_02120, T8J41_02150, T8J41_02460, T8J41_10000, glnA (T8J41_15445).
  D-Glycerate <=> 2-Hydroxy-3-oxopropanoate. D-Glycerate + NAD+ <=> 2-Hydroxy-3-oxopropanoate + NADH + H+ (R01745, EC 1.1.1.60). Catalysed by 2-hydroxy-3-oxopropionate reductase: T8J41_22135.
  D-Glycerate <=> 2-Hydroxy-3-oxopropanoate. D-Glycerate + NADP+ <=> 2-Hydroxy-3-oxopropanoate + NADPH + H+ (R01747, EC 1.1.1.60). Catalysed by 2-hydroxy-3-oxopropionate reductase: T8J41_22135.
  D-Glycerate => 2-Phospho-D-glycerate. D-Glycerate + ATP <=> 2-Phospho-D-glycerate + ADP (R08572, EC 2.7.1.165). Catalysed by glycerate 2-kinase: T8J41_10180, T8J41_15555.
  Acetate => Acetyl-CoA. ATP + Acetate + CoA <=> AMP + Diphosphate + Acetyl-CoA (R00235, EC 6.2.1.1). Catalysed by acetyl-CoA synthetase: acs (T8J41_07410), T8J41_09070.
  4-Hydroxy-2-oxoglutarate <=> Pyruvate + Glyoxylate (R00470, EC 4.1.3.42). Catalysed by 2-dehydro-3-deoxyphosphogluconate aldolase / (4S)-4-hydroxy-2-oxoglutarate aldolase: T8J41_10605.
  N-Formylderivatives => Formate. Formamide + H2O <=> Formate + Ammonia (R00524, EC 3.5.1.49). Catalysed by formamidase: fmdA (T8J41_03110).
  N-Formylderivatives => Formate. N-Formyl-L-glutamate + H2O <=> Formate + L-Glutamate (R00525, EC 3.5.1.68). Catalysed by N-formylglutamate deformylase: hutG (T8J41_08675).
  N-Formylderivatives => Formate. 10-Formyltetrahydrofolate + H2O <=> Formate + Tetrahydrofolate (R00944, EC 3.5.1.10). Catalysed by formyltetrahydrofolate deformylase: purU (T8J41_21450).

## Compounds on the reference map, across all species
Oxygen; CO2; Ammonia; Pyruvate; Acetyl-CoA; L-Glutamate; 2-Oxoglutarate; Hydrogen peroxide; Acetate; Oxaloacetate; Glycine; Succinate; Glyoxylate; L-Aspartate; Formate; L-Glutamine; L-Serine; Succinyl-CoA; Propanoyl-CoA; Glycerone phosphate; Butanoyl-CoA; (S)-Malate; Citrate; Glycolate; Hydroxypyruvate; 3-Phospho-D-glycerate; Oxalate; D-Glycerate; Glycolaldehyde; Isocitrate; Oxalyl-CoA; Acetoacetyl-CoA; cis-Aconitate; meso-Tartaric acid; 2-Phospho-D-glycerate; (S)-Methylmalonyl-CoA; Formyl-CoA; Crotonoyl-CoA; Pentanoyl-CoA; (R,R)-Tartaric acid; Dihydroxyfumarate; 2-Phosphoglycolate; 4-Hydroxy-2-oxoglutarate; 2-Hydroxy-3-oxopropanoate; D-Ribulose 1,5-bisphosphate; (R)-Methylmalonyl-CoA; Ethylene glycol; Mesaconate; 3-Ethylmalate; 3-Oxalomalate; 3-Propylmalate; Formyl phosphate; 2-Hydroxy-3-oxoadipate; 2-Hydroxy-3-oxosuccinate; trans-2,3-Epoxysuccinate; (R)-3-Hydroxybutanoyl-CoA; L-threo-3-Methylaspartate; L-Malyl-CoA; Iminoaspartate; L-erythro-3-Methylmalyl-CoA; 2-Methylfumaryl-CoA; N-Formylderivatives; (2S)-Ethylmalonyl-CoA; (2S)-Methylsuccinyl-CoA; D-erythro-3-Hydroxyaspartate; (2R)-Ethylmalonyl-CoA; D-Ribulose 1-phosphate

The pathway described above: Glyoxylate and dicarboxylate metabolism - Nitratireductor rhodophyticola
KEGG pathway nrh00630
Class: Metabolism > Carbohydrate metabolism

## Modules complete in this genome
  Glyoxylate cycle (M00012)
  Propanoyl-CoA metabolism, propanoyl-CoA => succinyl-CoA (M00741)
  Glycine cleavage system (M00621)

## Related pathways
  Glycolysis / Gluconeogenesis; Citrate cycle (TCA cycle); Pentose phosphate pathway; Ascorbate and aldarate metabolism; Fatty acid degradation; Purine metabolism; Alanine, aspartate and glutamate metabolism; Glycine, serine and threonine metabolism; Cysteine and methionine metabolism; Pyruvate metabolism; Carbon fixation by Calvin cycle; Vitamin B6 metabolism; Nitrogen metabolism
